One subsystem of AGORA2 Nigerium massiliense SIT5, a genome-scale metabolic model of Nigerium massiliense SIT5, version 2.01: 3 reactions and 1 gene.
Reactions are grouped by the subsystem they have in other AGORA2 strains.

reaction | equation | compartment | EC | gene rule | PMID
Aminobutyraldehyde Dehydrogenase | 4-Aminobutanal + Water + Nicotinamide adenine dinucleotide -> 4-Aminobutanoate + 2 proton + Nicotinamide adenine dinucleotide - reduced | cytoplasm | 1.2.1.-, 1.2.1.19, 1.2.1.3 | BN1187_RS02345 | -
4-Aminobutyraldehyde:nad[c]+ oxidoreductase | 4-Aminobutanal + Water + Nicotinamide adenine dinucleotide phosphate <-> 4-Aminobutanoate + 2 proton + Nicotinamide adenine dinucleotide phosphate - reduced | cytoplasm | 1.2.1.3 | BN1187_RS02345 | -
Beta-Aminopropion Aldehyde:NAD+ Oxidoreductase | beta-Aminopropion aldehyde + Water + Nicotinamide adenine dinucleotide -> beta-alanine + 2 proton + Nicotinamide adenine dinucleotide - reduced | cytoplasm | - | BN1187_RS02345 | -

Subsystem: Beta-alanine metabolism